Organism: Certhia familiaris. Proteins placed by automatic annotation (unreviewed entries).

Sub-pathway: UDP-alpha-D-glucuronate from UDP-alpha-D-glucose
Step 1 of 1: UDP-glucose 6-dehydrogenase (EC 1.1.1.22). Genes: Ugdh (CERFAM_R11640, A0A851RQH7)
  UDP-alpha-D-glucose + 2 NAD(+) + H2O = UDP-alpha-D-glucuronate + 2 NADH + 3 H(+) [RHEA:23596]

Pathway: UDP-alpha-D-glucuronate biosynthesis (nucleotide-sugar biosynthesis) in Certhia familiaris.
